Organism: Poseidonibacter parvus. Proteins placed by automatic annotation (unreviewed entries).

Sub-pathway: lipid IV(A) from (3R)-3-hydroxytetradecanoyl-[acyl-carrier-protein] and UDP-N-acetyl-alpha-D-glucosamine
Step 1 of 6: acyl-[acyl-carrier-protein]--UDP-N-acetylglucosamine O-acyltransferase (EC 2.3.1.129). Genes: lpxA (LPB137_13530, A0A1P8KQL5)
  a (3R)-hydroxyacyl-[ACP] + UDP-N-acetyl-alpha-D-glucosamine = a UDP-3-O-[(3R)-3-hydroxyacyl]-N-acetyl-alpha-D-glucosamine + holo-[ACP] [RHEA:67812]
Step 2 of 6: UDP-3-O-acyl-N-acetylglucosamine deacetylase (EC 3.5.1.108). Genes: lpxC (LPB137_01895, A0A1P8KJF8)
  a UDP-3-O-[(3R)-3-hydroxyacyl]-N-acetyl-alpha-D-glucosamine + H2O = a UDP-3-O-[(3R)-3-hydroxyacyl]-alpha-D-glucosamine + acetate [RHEA:67816]
Step 6 of 6: tetraacyldisaccharide 4'-kinase (EC 2.7.1.130). Genes: lpxK (LPB137_08140, A0A1P8KMP6)
  a lipid A disaccharide + ATP = a lipid IVA + ADP + H(+) [RHEA:67840]

Pathway: lipid IV(A) biosynthesis (glycolipid biosynthesis) in Poseidonibacter parvus.
